MapMan bin: Cell wall organisation > pectin > rhamnogalacturonan I > modification and degradation > alpha-L-arabinofuranosidase activities > bifunctional alpha-L-arabinofuranosidase and beta-D-xylosidase (ASD)
Species: Citrus clementina
Database: MapMan bin assignment (PLAZA 5.0)
Identifier: 21.3.2.2.4.1
Parent bin: Cell wall organisation > pectin > rhamnogalacturonan I > modification and degradation > alpha-L-arabinofuranosidase activities

Genes assigned to this bin (1):
- LOC18038569 (alpha-L-arabinofuranosidase 1)
